Riboflavin metabolism - Penaeus japonicus (kuruma prawn)
KEGG pathway pja00740
Organism: Penaeus japonicus (kuruma prawn) (Eukaryotes > Animals > other Arthropods > Crustaceans)
The steps and any description are KEGG's general ones. This genome's genes are matched to them by orthology.
Class: Metabolism > Metabolism of cofactors and vitamins

Reactions
* Riboflavin => FMN. ATP + Riboflavin <=> ADP + FMN (R00549, EC 2.7.1.26). Catalysed by riboflavin kinase: Rfk (122266343).
* FMN => FAD. ATP + FMN <=> Diphosphate + FAD (R00161, EC 2.7.7.2). Catalysed by FAD synthetase: 122245779, 122258992.
* FMN => Riboflavin. FMN + H2O <=> Riboflavin + Orthophosphate (R00548, EC 3.1.3.2). Catalysed by low molecular weight phosphotyrosine protein phosphatase: 122259668; lysosomal acid phosphatase: 122248159.
* FAD => FMN. FAD + H2O <=> AMP + FMN (R00160, EC 3.6.1.9). Catalysed by ectonucleotide pyrophosphatase/phosphodiesterase family member 1/3: LOC122244986 (122244986), LOC122259898 (122259898), LOC122262973 (122262973), LOC122263040 (122263040).
